# External stimuli response > pathogen > pattern-triggered immunity (PTI) network > fungal elicitor response > CERK1-LYK5 chitin receptor complex > component LYK5

Organism: Quercus lobata
Source: MapMan bin assignment (PLAZA 5.0)

Genes assigned to this bin (1):
- LYK2 (Protein kinase superfamily protein)

Identifier: 26.9.1.2.1.1
Parent bin: External stimuli response > pathogen > pattern-triggered immunity (PTI) network > fungal elicitor response > CERK1-LYK5 chitin receptor complex
